Virion - Lassa virus and SFTS virus - Tenebrio molitor (yellow mealworm)
KEGG pathway tmol03273
Organism: Tenebrio molitor (yellow mealworm) (Eukaryotes > Animals > Insects > Coleoptera)
Genes are placed on KEGG's reference pathway by orthology. The organism may not use every step.
Only part of this genome's gene assignments is listed here.
Class: Genetic Information Processing > Information processing in viruses

[Genes]
  Dg (138125019): dystroglycan 1 [K06265]
  138130939: lysosome-associated membrane glycoprotein 1 [K06528]
  zip (138138779): myosin heavy chain 9/10/11/14 [K10352]
